Folate biosynthesis in Methyloprofundus sedimenti WF1
Subsystem of EMBL GEMs Methyloprofundus sedimenti WF1, a genome-scale metabolic model of Methyloprofundus sedimenti WF1. It holds 3 reactions and 3 genes.
The model file names no subsystems; reactions are grouped by the subsystem or pathway that their identifiers have in BiGG, VMH, KEGG or MetaCyc, so a group may be only a fragment of its pathway.

1. Dihydroneopterin aldolase
   Dihydroneopterin => Glycolaldehyde + 2 Amino 4 hydroxy 6 hydroxymethyl 7 8 dihydropteridine  (cytosol)
   Genes: WP_080521476.1

2. Dihydropteroate synthase
   4-Aminobenzoate + 2 Amino 4 hydroxy 6 hydroxymethyl 7 8 dihydropteridine => Dihydropteroate + H2O  (cytosol)
   Genes: WP_080522283.1

3. PABB, EC 2.6.1.85
   Chorismate + Ammonium => 4-amino-4-deoxychorismate + H2O  (cytosol)
   Genes: WP_080522954.1

Genes: WP_080521476.1, WP_080522283.1, WP_080522954.1